Organism: Desulfobotulus alkaliphilus. Proteins placed by automatic annotation (unreviewed entries).

Member: D-alanine--D-alanine ligase (EC 6.3.2.4). Genes: ddl (LZ24_00655, A0A562S2K0)
  2 D-alanine + ATP = D-alanyl-D-alanine + ADP + phosphate + H(+) [RHEA:11224]
Member: UDP-N-acetylmuramate dehydrogenase (EC 1.3.1.98). Genes: murB (LZ24_02676, A0A562RIG1)
  UDP-N-acetyl-alpha-D-muramate + NADP(+) = UDP-N-acetyl-3-O-(1-carboxyvinyl)-alpha-D-glucosamine + NADPH + H(+) [RHEA:12248]
Member: glutamate racemase (EC 5.1.1.3). Genes: murI (LZ24_01817, A0A562RTW7)
  L-glutamate = D-glutamate [RHEA:12813]
Member: UDP-N-acetylmuramoyl-L-alanine--D-glutamate ligase (EC 6.3.2.9). Genes: murD (LZ24_02672, A0A562RIE5)
  UDP-N-acetyl-alpha-D-muramoyl-L-alanine + D-glutamate + ATP = UDP-N-acetyl-alpha-D-muramoyl-L-alanyl-D-glutamate + ADP + phosphate + H(+) [RHEA:16429]
Member: UDP-N-acetylglucosamine 1-carboxyvinyltransferase (EC 2.5.1.7). Genes: murA (LZ24_02038, A0A562RQB0)
  phosphoenolpyruvate + UDP-N-acetyl-alpha-D-glucosamine = UDP-N-acetyl-3-O-(1-carboxyvinyl)-alpha-D-glucosamine + phosphate [RHEA:18681]
Member: UDP-N-acetylmuramate--L-alanine ligase (EC 6.3.2.8). Genes: murC (LZ24_02675, A0A562RGA9)
  UDP-N-acetyl-alpha-D-muramate + L-alanine + ATP = UDP-N-acetyl-alpha-D-muramoyl-L-alanine + ADP + phosphate + H(+) [RHEA:23372]
Member: UDP-N-acetylmuramoyl-L-alanyl-D-glutamate--2,6-diaminopimelate ligase (EC 6.3.2.13). Genes: murE (LZ24_02669, A0A562RGX1)
  UDP-N-acetyl-alpha-D-muramoyl-L-alanyl-D-glutamate + meso-2,6-diaminopimelate + ATP = UDP-N-acetyl-alpha-D-muramoyl-L-alanyl-gamma-D-glutamyl-meso-2,6-diaminopimelate + ADP + phosphate + H(+) [RHEA:23676]
Member: peptidoglycan glycosyltransferase (EC 2.4.99.28). Genes: LZ24_02783 (A0A562RD48), rodA (LZ24_02592, A0A562RGI7), LZ24_01869 (A0A562RRF8), LZ24_00672 (A0A562S2K2)
  [GlcNAc-(1->4)-Mur2Ac(oyl-L-Ala-gamma-D-Glu-L-Lys-D-Ala-D-Ala)](n)-di-trans,octa-cis-undecaprenyl diphosphate + beta-D-GlcNAc-(1->4)-Mur2Ac(oyl-L-Ala-gamma-D-Glu-L-Lys-D-Ala-D-Ala)-di-trans,octa-cis-undecaprenyl diphosphate = [GlcNAc-(1->4)-Mur2Ac(oyl-L-Ala-gamma-D-Glu-L-Lys-D-Ala-D-Ala)](n+1)-di-trans,octa-cis-undecaprenyl diphosphate + di-trans,octa-cis-undecaprenyl diphosphate + H(+) [RHEA:23708]
Member: UDP-N-acetylmuramoyl-tripeptide--D-alanyl-D-alanine ligase (EC 6.3.2.10). Genes: murF (LZ24_02670, A0A562RHY6)
  D-alanyl-D-alanine + UDP-N-acetyl-alpha-D-muramoyl-L-alanyl-gamma-D-glutamyl-meso-2,6-diaminopimelate + ATP = UDP-N-acetyl-alpha-D-muramoyl-L-alanyl-gamma-D-glutamyl-meso-2,6-diaminopimeloyl-D-alanyl-D-alanine + ADP + phosphate + H(+) [RHEA:28374]
Member: phospho-N-acetylmuramoyl-pentapeptide-transferase (EC 2.7.8.13). Genes: mraY (LZ24_02671, A0A562RGC6)
  UDP-N-acetyl-alpha-D-muramoyl-L-alanyl-gamma-D-glutamyl-meso-2,6-diaminopimeloyl-D-alanyl-D-alanine + di-trans,octa-cis-undecaprenyl phosphate = di-trans,octa-cis-undecaprenyl diphospho-N-acetyl-alpha-D-muramoyl-L-alanyl-D-glutamyl-meso-2,6-diaminopimeloyl-D-alanyl-D-alanine + UMP [RHEA:28386]
Member: undecaprenyldiphospho-muramoylpentapeptide beta-N-acetylglucosaminyltransferase (EC 2.4.1.227). Genes: murG (LZ24_02674, A0A562RGJ1)
  di-trans,octa-cis-undecaprenyl diphospho-N-acetyl-alpha-D-muramoyl-L-alanyl-D-glutamyl-meso-2,6-diaminopimeloyl-D-alanyl-D-alanine + UDP-N-acetyl-alpha-D-glucosamine = di-trans,octa-cis-undecaprenyl diphospho-[N-acetyl-alpha-D-glucosaminyl-(1->4)]-N-acetyl-alpha-D-muramoyl-L-alanyl-D-glutamyl-meso-2,6-diaminopimeloyl-D-alanyl-D-alanine + UDP + H(+) [RHEA:31227]
Other members. Genes: LZ24_01793 (A0A562RRN5), murJ (LZ24_00280, A0A562SA65)

Pathway: peptidoglycan biosynthesis (cell wall biogenesis) in Desulfobotulus alkaliphilus.
